Organism: Aliarcobacter butzleri RM4018, genome GCF_000014025.1 (Campylobacterota); 6 of 8 orthologous groups of one pathway present.

- PlsC, 1-acyl-sn-glycerol-3-phosphate acyltransferase (COG0204; EC 2.3.1.51): ABU_RS00965 (WP_012012070.1, 208 aa), ABU_RS00970 (WP_012012071.1, 1160 aa), ABU_RS10595 (WP_012147990.1, 228 aa)
  a 1-acyl-sn-glycero-3-phosphate + an acyl-CoA = a 1,2-diacyl-sn-glycero-3-phosphate + CoA
- CdsA, CDP-diglyceride synthetase (COG0575; EC 2.7.7.41): ABU_RS00805 (WP_012012047.1, 252 aa)
  a 1,2-diacyl-sn-glycero-3-phosphate + CTP + H(+) = a CDP-1,2-diacyl-sn-glycerol + diphosphate
- Cls, Phosphatidylserine/phosphatidylglycerophosphate/cardiolipin synthase (COG1502; EC 2.7.8.8): ABU_RS02655 (WP_012012326.1, 156 aa)
  a CDP-1,2-diacyl-sn-glycerol + L-serine = a 1,2-diacyl-sn-glycero-3-phospho-L-serine + CMP + H(+)
- Psd, Phosphatidylserine decarboxylase (COG0688; EC 4.1.1.65): ABU_RS10930 (WP_012148047.1, 267 aa)
  a 1,2-diacyl-sn-glycero-3-phospho-L-serine + H(+) = a 1,2-diacyl-sn-glycero-3-phosphoethanolamine + CO2
- PgsA, Phosphatidylglycerophosphate synthase (COG0558; EC 2.7.8.5): ABU_RS00955 (WP_012012068.1, 216 aa), ABU_RS04365 (WP_012012602.1, 181 aa)
  a CDP-1,2-diacyl-sn-glycerol + sn-glycerol 3-phosphate = a 1,2-diacyl-sn-glycero-3-phospho-(1'-sn-glycero-3'-phosphate) + CMP + H(+)
- PgpA, Phosphatidylglycerophosphatase A (COG1267; EC 3.1.3.27): ABU_RS00645 (WP_012012025.1, 158 aa)
  a 1,2-diacyl-sn-glycero-3-phospho-(1'-sn-glycero-3'-phosphate) + H2O = a 1,2-diacyl-sn-glycero-3-phospho-(1'-sn-glycerol) + phosphate
Not found in this genome: PlsB (COG2937), PgpB (COG0671)

Pathway or system: Phospholipid biosynthesis.
